A KEGG organism pathway
Organism: Pectobacterium carotovorum subsp. carotovorum PCC21 (Prokaryotes > Bacteria > Enterobacteria > Pectobacterium)
Genes are placed on KEGG's reference pathway by orthology. The organism may not use every step.

Reaction sequence 1 (genes listed for only part of it)
1. L-Glutamate => 4-Aminobutanoate. Reaction R00261. No gene is listed for this step.
2. 4-Aminobutanoate <=> Succinate semialdehyde. 4-Aminobutanoate + 2-Oxoglutarate <=> Succinate semialdehyde + L-Glutamate (R01648, EC 2.6.1.19). Catalysed by 4-aminobutyrate aminotransferase: PCC21_023110.
3. Succinate semialdehyde => Succinate. Succinate semialdehyde + NAD+ + H2O <=> Succinate + NADH + H+ (R00713, EC 1.2.1.16). Catalysed by succinate-semialdehyde dehydrogenase / glutarate-semialdehyde dehydrogenase: PCC21_002740, PCC21_023100. Alternatively: Succinate semialdehyde + NADP+ + H2O <=> Succinate + NADPH + H+ (R00714, EC 1.2.1.16, 1.2.1.79). Catalysed by succinate-semialdehyde dehydrogenase / glutarate-semialdehyde dehydrogenase: PCC21_002740, PCC21_023100.

Further reactions
  Succinate <=> Fumarate. Quinone + Succinate <=> Hydroquinone + Fumarate (R02164, EC 1.3.5.1). Catalysed by succinate dehydrogenase flavoprotein subunit: PCC21_012670; succinate dehydrogenase iron-sulfur subunit: PCC21_012680; succinate dehydrogenase cytochrome b subunit: PCC21_012650; succinate dehydrogenase membrane anchor subunit: PCC21_012660; succinate dehydrogenase flavoprotein subunit: PCC21_037470; succinate dehydrogenase iron-sulfur subunit: PCC21_037480; succinate dehydrogenase subunit C: PCC21_037490; succinate dehydrogenase subunit D: PCC21_037500.
  Pyruvate => Acetyl-CoA. Acetyl-CoA + Formate <=> CoA + Pyruvate (R00212, EC 2.3.1.54). Catalysed by formate C-acetyltransferase: PCC21_017360.
  Pyruvate => (S)-2-Acetolactate. (S)-2-Acetolactate + CO2 <=> 2 Pyruvate (R00226, EC 2.2.1.6). Catalysed by acetolactate synthase I/II/III large subunit: PCC21_006500, PCC21_036000, PCC21_036220, PCC21_040120; acetolactate synthase I/III small subunit: PCC21_035990, PCC21_036230; acetolactate synthase II small subunit: PCC21_040110.
  (S)-2-Acetolactate => (R)-Acetoin. (S)-2-Acetolactate <=> (R)-Acetoin + CO2 (R02948, EC 4.1.1.5). Catalysed by acetolactate decarboxylase: PCC21_006490.
  (R)-Acetoin <=> (R,R)-Butane-2,3-diol. (R,R)-Butane-2,3-diol + NAD+ <=> (R)-Acetoin + NADH + H+ (R02946, EC 1.1.1.4). Catalysed by meso-butanediol dehydrogenase / (S,S)-butanediol dehydrogenase / diacetyl reductase: PCC21_003100.
  Diacetyl => (R)-Acetoin. (R)-Acetoin + NAD+ <=> Diacetyl + NADH + H+ (R02855, EC 1.1.1.303). Catalysed by meso-butanediol dehydrogenase / (S,S)-butanediol dehydrogenase / diacetyl reductase: PCC21_003100.
  Diacetyl => (S)-Acetoin. Diacetyl + NADH + H+ <=> (S)-Acetoin + NAD+ (R09078, EC 1.1.1.304). Catalysed by meso-butanediol dehydrogenase / (S,S)-butanediol dehydrogenase / diacetyl reductase: PCC21_003100.
  (S)-Acetoin <=> (S,S)-Butane-2,3-diol. (S,S)-Butane-2,3-diol + NAD+ <=> (S)-Acetoin + NADH + H+ (R03707, EC 1.1.1.76). Catalysed by meso-butanediol dehydrogenase / (S,S)-butanediol dehydrogenase / diacetyl reductase: PCC21_003100.
  Pyruvate => Acetyl-CoA. 2 Reduced ferredoxin + Acetyl-CoA + CO2 + 2 H+ <=> 2 Oxidized ferredoxin + Pyruvate + CoA (R01196, EC 1.2.7.1). Catalysed by pyruvate-ferredoxin/flavodoxin oxidoreductase: PCC21_007320.
  Butanal => Butanoyl-CoA. Butanal + CoA + NAD+ <=> Butanoyl-CoA + NADH + H+ (R01172, EC 1.2.1.10). Catalysed by acetaldehyde dehydrogenase / alcohol dehydrogenase: PCC21_020430.
  Crotonoyl-CoA <=> (S)-3-Hydroxybutanoyl-CoA. (S)-3-Hydroxybutanoyl-CoA <=> Crotonoyl-CoA + H2O (R03026, EC 4.2.1.17). Catalysed by 3-hydroxyacyl-CoA dehydrogenase / enoyl-CoA hydratase / 3-hydroxybutyryl-CoA epimerase: PCC21_028900; 3-hydroxyacyl-CoA dehydrogenase / enoyl-CoA hydratase / 3-hydroxybutyryl-CoA epimerase / enoyl-CoA isomerase: PCC21_001940.
  (S)-3-Hydroxybutanoyl-CoA <=> Acetoacetyl-CoA. (S)-3-Hydroxybutanoyl-CoA + NAD+ <=> Acetoacetyl-CoA + NADH + H+ (R01975, EC 1.1.1.35). Catalysed by 3-hydroxyacyl-CoA dehydrogenase / enoyl-CoA hydratase / 3-hydroxybutyryl-CoA epimerase: PCC21_028900; 3-hydroxyacyl-CoA dehydrogenase / enoyl-CoA hydratase / 3-hydroxybutyryl-CoA epimerase / enoyl-CoA isomerase: PCC21_001940.
  (S)-3-Hydroxybutanoyl-CoA <=> (R)-3-Hydroxybutanoyl-CoA (R03276, EC 5.1.2.3). Catalysed by 3-hydroxyacyl-CoA dehydrogenase / enoyl-CoA hydratase / 3-hydroxybutyryl-CoA epimerase: PCC21_028900; 3-hydroxyacyl-CoA dehydrogenase / enoyl-CoA hydratase / 3-hydroxybutyryl-CoA epimerase / enoyl-CoA isomerase: PCC21_001940.
  meso-2,3-Butanediol <=> (R)-Acetoin. meso-2,3-Butanediol + NAD+ <=> (R)-Acetoin + NADH + H+ (R10505, EC 1.1.1.-). Catalysed by meso-butanediol dehydrogenase / (S,S)-butanediol dehydrogenase / diacetyl reductase: PCC21_003100.

Name of this pathway: Butanoate metabolism - Pectobacterium carotovorum subsp. carotovorum PCC21
KEGG pathway pcc00650
Class: Metabolism > Carbohydrate metabolism
